Adenosylcobalamin biosynthesis in Tessaracoccus flavescens

Class: Cofactor biosynthesis. Proteins placed by automatic annotation (unreviewed entries).

Sub-pathway: cob(II)yrinate a,c-diamide from precorrin-2 (aerobic route)
Step 9 of 10: hydrogenobyrinic acid a,c-diamide synthase (glutamine-hydrolyzing) (EC 6.3.5.9). Genes: cobB (BW733_01300, A0A1Q2CUA2)
  hydrogenobyrinate + 2 L-glutamine + 2 ATP + 2 H2O = hydrogenobyrinate a,c-diamide + 2 L-glutamate + 2 ADP + 2 phosphate + 2 H(+) [RHEA:12544]

Sub-pathway: cob(II)yrinate a,c-diamide from sirohydrochlorin (anaerobic route)
Step 6 of 10: cobalt-precorrin-5B (C(1))-methyltransferase (EC 2.1.1.195). Genes: cbiD (BW733_01290, A0A1Q2CU90)
  Co-precorrin-5B + S-adenosyl-L-methionine = Co-precorrin-6A + S-adenosyl-L-homocysteine [RHEA:26285]

Sub-pathway: adenosylcobalamin from cob(II)yrinate a,c-diamide
Step 2 of 7: corrinoid adenosyltransferase (EC 2.5.1.17). Genes: BW733_15890 (A0A1Q2D194)
  2 cob(II)alamin + reduced [electron-transfer flavoprotein] + 2 ATP = 2 adenosylcob(III)alamin + 2 triphosphate + oxidized [electron-transfer flavoprotein] + 3 H(+) [RHEA:28671]
  2 cob(II)yrinate a,c diamide + reduced [electron-transfer flavoprotein] + 2 ATP = 2 adenosylcob(III)yrinate a,c-diamide + 2 triphosphate + oxidized [electron-transfer flavoprotein] + 3 H(+) [RHEA:11528]
Step 5 of 7: adenosylcobinamide-phosphate guanylyltransferase (EC 2.7.7.62); adenosylcobinamide kinase (EC 2.7.1.156). Genes: BW733_05400 (A0A1Q2D232)
  adenosylcob(III)inamide phosphate + GTP + H(+) = adenosylcob(III)inamide-GDP + diphosphate [RHEA:22712]
  adenosylcob(III)inamide + ATP = adenosylcob(III)inamide phosphate + ADP + H(+) [RHEA:15769]
  adenosylcob(III)inamide + GTP = adenosylcob(III)inamide phosphate + GDP + H(+) [RHEA:15765]
Step 7 of 7: adenosylcobinamide-GDP ribazoletransferase (EC 2.7.8.26). Genes: cobS (BW733_05395, A0A1Q2CW55)
  alpha-ribazole + adenosylcob(III)inamide-GDP = adenosylcob(III)alamin + GMP + H(+) [RHEA:16049]
  alpha-ribazole 5'-phosphate + adenosylcob(III)inamide-GDP = adenosylcob(III)alamin 5'-phosphate + GMP + H(+) [RHEA:23560]

Not placed at a step:
Other members. Genes: BW733_01310 (A0A1Q2CU81), cbiN (BW733_01325, A0A1Q2CU91), cobD (BW733_01365, A0A1Q2CU94), BW733_01355 (A0A1Q2CU96), BW733_01345 (A0A1Q2CU97), cbiM (BW733_01330, A0A1Q2CU98), cobQ (BW733_01360, A0A1Q2CUA0), cobH (BW733_01335, A0A1Q2CUA1), BW733_01375 (A0A1Q2CUA3), BW733_01350 (A0A1Q2CUA7), BW733_15460 (A0A1Q2D0Q7)
